Ascorbate and aldarate metabolism in Haemonchus contortus
Subsystem of Haecon_GEMv08 (haecon-GEM), a genome-scale metabolic model of Haemonchus contortus. It holds 14 reactions and 9 genes.

- hydroxide + monodehydroascorbate => dehydroascorbic acid + H2O in the cytosol. MAR06393, no gene assigned. PMID 11160563.
- ascorbate + lipoic acid <=> dehydroascorbic acid + dihydrolipoate in the cytosol. MAR06394, no gene assigned. PMID 11160563.
- dehydroascorbic acid + H+ + NADPH => ascorbate + NADP+ in the cytosol. MAR06396, encoded by V3C99_002135 or V3C99_005586 or V3C99_005591.
- ascorbate + 2 H+ + 2 O2- => dehydroascorbic acid + 2 H2O2 in the cytosol. MAR08619, no gene assigned.
- dehydroascorbic acid + 2 GSH => ascorbate + GSSG in the cytosol. glutathione:dehydroascorbate oxidoreductase, no gene assigned.
- dehydroascorbic acid + H2O => 2,3-diketo-L-gulonate in the cytosol. L-Dehydroascorbate lactonohydrolase, no gene assigned.
- 2,3-diketo-L-gulonate + H2O => CO2 + L-lyxonate in the cytosol. MAR08622, no gene assigned.
- 2,3-diketo-L-gulonate + H2O => CO2 + L-xylonate in the cytosol. MAR08623, no gene assigned.
- 2,3-diketo-L-gulonate + H2O2 => 2 H+ + oxalate + threonate in the cytosol. MAR08624, no gene assigned.
- 2,3-diketo-L-gulonate + H2O => H+ + L-erythrulose + oxalate in the cytosol. MAR08625, no gene assigned.
- H2O + lipoyllysine <=> lipoic acid + lysine in the cytosol. MAR06405, encoded by V3C99_014168. PMID 2502979.
- D-glucurono-6,3-lactone + H2O <=> glucuronate + H+ in the endoplasmic reticulum. MAR08345, no gene assigned.
- D-glucurono-6,3-lactone + H+ + NADPH <=> L-gulono-1,4-lactone + NADP+ in the cytosol. MAR08348, no gene assigned.
- D-glucurono-6,3-lactone + 2 H2O + NAD+ => D-glucarate + 3 H+ + NADH in the cytosol. D-Glucuronolactone:NAD+ oxidoreductase, encoded by V3C99_000187 or V3C99_001712 or V3C99_013685 or V3C99_013686 or V3C99_016653.